Valine, leucine and isoleucine biosynthesis - Rhizorhabdus wittichii RW1
KEGG pathway swi00290
Organism: Rhizorhabdus wittichii RW1 (Prokaryotes > Bacteria > Alphaproteobacteria > Rhizorhabdus)
Genes are placed on KEGG's reference pathway by orthology. The organism may not use every step.
Class: Metabolism > Amino acid metabolism

## Valine/isoleucine biosynthesis, pyruvate => valine / 2-oxobutanoate => isoleucine (module M00019, complete in this genome)
(1) Pyruvate => (S)-2-Acetolactate. (S)-2-Acetolactate + CO2 <=> 2 Pyruvate (R00226, EC 2.2.1.6). Catalysed by acetolactate synthase I/II/III large subunit: Swit_0228, Swit_0609, Swit_1526, Swit_1689, Swit_4300; acetolactate synthase I/III small subunit: Swit_0610.
(2) (S)-2-Acetolactate <=> 3-Hydroxy-3-methyl-2-oxobutanoic acid (R05071, EC 1.1.1.86). Catalysed by ketol-acid reductoisomerase: Swit_0611.
(3) 3-Hydroxy-3-methyl-2-oxobutanoic acid <=> (R)-2,3-Dihydroxy-3-methylbutanoate. (R)-2,3-Dihydroxy-3-methylbutanoate + NADP+ <=> 3-Hydroxy-3-methyl-2-oxobutanoic acid + NADPH + H+ (R04440, EC 1.1.1.86). Catalysed by ketol-acid reductoisomerase: Swit_0611.
  Alternative to steps 2-3: (S)-2-Acetolactate => (R)-2,3-Dihydroxy-3-methylbutanoate. (R)-2,3-Dihydroxy-3-methylbutanoate + NADP+ <=> (S)-2-Acetolactate + NADPH + H+ (R04439, EC 1.1.1.86). Catalysed by ketol-acid reductoisomerase: Swit_0611.
(4) (R)-2,3-Dihydroxy-3-methylbutanoate => 3-Methyl-2-oxobutanoic acid. (R)-2,3-Dihydroxy-3-methylbutanoate <=> 3-Methyl-2-oxobutanoic acid + H2O (R04441, EC 4.2.1.9). Catalysed by dihydroxy-acid dehydratase: Swit_1660, Swit_3037, Swit_3271, Swit_4656.
(5) 3-Methyl-2-oxobutanoic acid => L-Valine. L-Valine + 2-Oxoglutarate <=> 3-Methyl-2-oxobutanoic acid + L-Glutamate (R01214, EC 2.6.1.42). Catalysed by branched-chain amino acid aminotransferase: Swit_0778, Swit_4079.
(6) New starting compound: 2-Oxobutanoate => (S)-2-Aceto-2-hydroxybutanoate. Pyruvate + 2-Oxobutanoate <=> (S)-2-Aceto-2-hydroxybutanoate + CO2 (R08648, EC 2.2.1.6). Catalysed by acetolactate synthase I/II/III large subunit: Swit_0228, Swit_0609, Swit_1526, Swit_1689, Swit_4300; acetolactate synthase I/III small subunit: Swit_0610.
(7) (S)-2-Aceto-2-hydroxybutanoate <=> (R)-3-Hydroxy-3-methyl-2-oxopentanoate (R05069, EC 1.1.1.86). Catalysed by ketol-acid reductoisomerase: Swit_0611.
(8) (R)-3-Hydroxy-3-methyl-2-oxopentanoate <=> (R)-2,3-Dihydroxy-3-methylpentanoate. (R)-2,3-Dihydroxy-3-methylpentanoate + NADP+ <=> (R)-3-Hydroxy-3-methyl-2-oxopentanoate + NADPH + H+ (R05068, EC 1.1.1.86). Catalysed by ketol-acid reductoisomerase: Swit_0611.
(9) (R)-2,3-Dihydroxy-3-methylpentanoate => (S)-3-Methyl-2-oxopentanoic acid. (R)-2,3-Dihydroxy-3-methylpentanoate <=> (S)-3-Methyl-2-oxopentanoic acid + H2O (R05070, EC 4.2.1.9). Catalysed by dihydroxy-acid dehydratase: Swit_1660, Swit_3037, Swit_3271, Swit_4656.
(10) (S)-3-Methyl-2-oxopentanoic acid => L-Isoleucine. L-Isoleucine + 2-Oxoglutarate <=> (S)-3-Methyl-2-oxopentanoic acid + L-Glutamate (R02199, EC 2.6.1.42). Catalysed by branched-chain amino acid aminotransferase: Swit_0778, Swit_4079.

## Leucine biosynthesis, 2-oxoisovalerate => 2-oxoisocaproate (module M00432, complete in this genome)
(1) 3-Methyl-2-oxobutanoic acid + Acetyl-CoA => alpha-Isopropylmalate. alpha-Isopropylmalate + CoA <=> Acetyl-CoA + 3-Methyl-2-oxobutanoic acid + H2O (R01213, EC 2.3.3.13). Catalysed by 2-isopropylmalate synthase: Swit_0561.
(2) alpha-Isopropylmalate <=> (2R,3S)-3-Isopropylmalate. alpha-Isopropylmalate <=> 2-Isopropylmaleate + H2O (R03968, EC 4.2.1.33). Catalysed by 3-isopropylmalate/(R)-2-methylmalate dehydratase large subunit: Swit_2316, Swit_4327, Swit_4707; 3-isopropylmalate/(R)-2-methylmalate dehydratase small subunit: Swit_2315, Swit_4326, Swit_4709. Then: (2R,3S)-3-Isopropylmalate <=> 2-Isopropylmaleate + H2O (R04001, EC 4.2.1.33). Catalysed by 3-isopropylmalate/(R)-2-methylmalate dehydratase large subunit: Swit_2316, Swit_4327, Swit_4707; 3-isopropylmalate/(R)-2-methylmalate dehydratase small subunit: Swit_2315, Swit_4326, Swit_4709.
(3) (2R,3S)-3-Isopropylmalate => 4-Methyl-2-oxopentanoate. (2R,3S)-3-Isopropylmalate + NAD+ <=> (2S)-2-Isopropyl-3-oxosuccinate + NADH + H+ (R04426, EC 1.1.1.85). Catalysed by 3-isopropylmalate dehydrogenase: Swit_4494. Then: 4-Methyl-2-oxopentanoate + CO2 <=> (2S)-2-Isopropyl-3-oxosuccinate (R01652). Non-enzymatic.

## Isoleucine biosynthesis, pyruvate => 2-oxobutanoate (module M00535, partly present)
(1) Pyruvate => (R)-2-Methylmalate. Reaction R07399. No gene is listed for this step.
(2) (R)-2-Methylmalate => 2-Methylmaleate. (R)-2-Methylmalate <=> 2-Methylmaleate + H2O (R03896, EC 4.2.1.35). Catalysed by 3-isopropylmalate/(R)-2-methylmalate dehydratase large subunit: Swit_2316, Swit_4327, Swit_4707; 3-isopropylmalate/(R)-2-methylmalate dehydratase small subunit: Swit_2315, Swit_4326, Swit_4709.
(3) 2-Methylmaleate => D-erythro-3-Methylmalate. 2-Methylmaleate + H2O <=> D-erythro-3-Methylmalate (R03898, EC 4.2.1.35). Catalysed by 3-isopropylmalate/(R)-2-methylmalate dehydratase large subunit: Swit_2316, Swit_4327, Swit_4707; 3-isopropylmalate/(R)-2-methylmalate dehydratase small subunit: Swit_2315, Swit_4326, Swit_4709.
(4) D-erythro-3-Methylmalate => 2-Oxobutanoate. 2-Oxobutanoate + CO2 + NADH + H+ <=> D-erythro-3-Methylmalate + NAD+ (R00994, EC 1.1.1.85). Catalysed by 3-isopropylmalate dehydrogenase: Swit_4494.

## Further reactions
  L-Threonine => 2-Oxobutanoate. L-Threonine <=> 2-Oxobutanoate + Ammonia (R00996, EC 4.3.1.19). Catalysed by threonine dehydratase: Swit_0497, Swit_0503, Swit_1588, Swit_2394; L-serine/L-threonine ammonia-lyase: Swit_4137.
  3-Methyl-2-oxobutanoic acid => L-Valine. L-Valine + H2O + NAD+ <=> 3-Methyl-2-oxobutanoic acid + Ammonia + NADH + H+ (R01434, EC 1.4.1.9). Catalysed by leucine dehydrogenase: Swit_3986.
  (S)-3-Methyl-2-oxopentanoic acid => L-Isoleucine. L-Isoleucine + NAD+ + H2O <=> (S)-3-Methyl-2-oxopentanoic acid + Ammonia + NADH + H+ (R02196, EC 1.4.1.9). Catalysed by leucine dehydrogenase: Swit_3986.
  L-Leucine <=> 4-Methyl-2-oxopentanoate. L-Leucine + H2O + NAD+ <=> 4-Methyl-2-oxopentanoate + Ammonia + NADH + H+ (R01088, EC 1.4.1.9). Catalysed by leucine dehydrogenase: Swit_3986.
  L-Leucine <=> 4-Methyl-2-oxopentanoate. L-Leucine + 2-Oxoglutarate <=> 4-Methyl-2-oxopentanoate + L-Glutamate (R01090, EC 2.6.1.42). Catalysed by branched-chain amino acid aminotransferase: Swit_0778, Swit_4079.

## Modules complete in this genome
  Valine/isoleucine biosynthesis, pyruvate => valine / 2-oxobutanoate => isoleucine (M00019)
  Isoleucine biosynthesis, threonine => 2-oxobutanoate => isoleucine (M00570)
  Leucine biosynthesis, 2-oxoisovalerate => 2-oxoisocaproate (M00432)
